AMP biosynthesis via salvage pathway in Palleronia aestuarii

Class: Purine metabolism. Proteins placed by automatic annotation (unreviewed entries).

Sub-pathway: AMP from ADP
Step 1 of 1: adenylate kinase (EC 2.7.4.3). Genes: adk (LX81_03694, A0A2W7N1N7)
  AMP + ATP = 2 ADP [RHEA:12973]

Sub-pathway: AMP from adenine
Step 1 of 1: adenine phosphoribosyltransferase (EC 2.4.2.7). Genes: apt (LX81_00928, A0A2W7Q9C5)
  AMP + diphosphate = 5-phospho-alpha-D-ribose 1-diphosphate + adenine [RHEA:16609]
